A KEGG organism pathway
Organism: Betaproteobacteria bacterium GR16-43 (Prokaryotes > Bacteria > Betaproteobacteria > unclassified Betaproteobacteria)
The steps and any description are KEGG's general ones. This genome's genes are matched to them by orthology.

[Reactions]
Benzoyl phosphate => Benzoate. Benzoyl phosphate + H2O <=> Benzoate + Orthophosphate (R01421, EC 3.6.1.7). Catalysed by acylphosphatase: BWI17_19995.
(S)-Mandelate <=> (R)-Mandelate (R03791, EC 5.1.2.2). Catalysed by mandelate racemase: BWI17_11070.
Links Ferulate and Feruloyl-CoA. Ferulate + CoA + ATP <=> Feruloyl-CoA + Products of ATP breakdown (R05744, EC 6.2.1.34). Catalysed by trans-feruloyl-CoA synthase: BWI17_21015.
Benzamide => Benzoate. Benzamide + H2O <=> Benzoate + Ammonia (R05590, EC 3.5.1.4). Catalysed by amidase: BWI17_04325, BWI17_18495.
Gallate => (1E)-4-Oxobut-1-ene-1,2,4-tricarboxylate. Gallate + Oxygen <=> (1E)-4-Oxobut-1-ene-1,2,4-tricarboxylate (R09565, EC 1.13.11.57). Catalysed by gallate dioxygenase: BWI17_14460.

The pathway described above: Aminobenzoate degradation - Betaproteobacteria bacterium GR16-43
KEGG pathway beba00627
Class: Metabolism > Xenobiotics biodegradation and metabolism
